Clusters of the STRING functional association network
Organism: Papaver somniferum
Each line gives the genes, then the name.

C5167_017625, C5167_014108, C5167_014719, C5167_006152, C5167_023317 -> Legume lectin, beta chain, Mn/Ca-binding site, and Pollen wall assembly
C5167_036769, C5167_036814, C5167_037600, C5167_039101, C5167_038790, C5167_039121, C5167_039641, C5167_040374, C5167_017420, C5167_040832, C5167_018674, C5167_020697, C5167_019729, C5167_020787, C5167_020779, C5167_021240, C5167_014071, C5167_012995, C5167_013507, C5167_012996, C5167_014271, C5167_015809, C5167_004423, C5167_005488, C5167_006066, C5167_023345, C5167_023076, C5167_024467, C5167_024327, C5167_025152, C5167_010155, C5167_031440, C5167_011178, C5167_011328, C5167_011351, C5167_032798, C5167_031722, C5167_033410, C5167_034527, C5167_035129, C5167_034289, C5167_035264, C5167_049187, C5167_050314, C5167_001014, C5167_000389, C5167_003048, C5167_003037, C5167_003897, C5167_042237, C5167_044252, C5167_043942, C5167_043474, C5167_044590, C5167_046209, C5167_046335, C5167_046015 -> Mixed, incl. MAP kinase activity, and Signal transduction by L1
C5167_037600, C5167_039101, C5167_038790, C5167_039121, C5167_039641, C5167_018674, C5167_019729, C5167_020787, C5167_020779, C5167_021240, C5167_014071, C5167_012995, C5167_013507, C5167_012996, C5167_014271, C5167_004423, C5167_005488, C5167_006066, C5167_023345, C5167_023076, C5167_024467, C5167_024327, C5167_010155, C5167_031440, C5167_011178, C5167_011328, C5167_032798, C5167_031722, C5167_033410, C5167_034289, C5167_035264, C5167_049187, C5167_050314, C5167_001014, C5167_000389, C5167_003048, C5167_003037, C5167_042237, C5167_044252, C5167_043474, C5167_044590, C5167_046209, C5167_046335 -> Mixed, incl. MAP kinase activity, and Signal transduction by L1
C5167_037600, C5167_039101, C5167_038790, C5167_039121, C5167_039641, C5167_018674, C5167_019729, C5167_020787, C5167_020779, C5167_021240, C5167_014071, C5167_012995, C5167_013507, C5167_012996, C5167_014271, C5167_004423, C5167_023076, C5167_024467, C5167_024327, C5167_010155, C5167_031440, C5167_011178, C5167_011328, C5167_032798, C5167_031722, C5167_034289, C5167_035264, C5167_049187, C5167_000389, C5167_003048, C5167_003037, C5167_042237, C5167_044252, C5167_043474, C5167_044590, C5167_046209, C5167_046335 -> MAPK cascade, and cAMP-dependent protein kinase complex
C5167_017536, C5167_020470, C5167_011991, C5167_014536, C5167_006135, C5167_025555, C5167_034523, C5167_035251, C5167_000572, C5167_002025, C5167_043724, C5167_043701 -> Mixed, incl. Polyribonucleotide nucleotidyltransferase, RNA-binding domain superfamily, and Ribosome-binding factor A
C5167_038790, C5167_039641, C5167_018674, C5167_019729, C5167_020787, C5167_020779, C5167_021240, C5167_014071, C5167_012995, C5167_012996, C5167_014271, C5167_004423, C5167_023076, C5167_024327, C5167_010155, C5167_031440, C5167_011178, C5167_011328, C5167_032798, C5167_031722, C5167_034289, C5167_049187, C5167_000389, C5167_003048, C5167_003037, C5167_044252, C5167_043474, C5167_044590, C5167_046209 -> MAPK cascade, and cAMP-dependent protein kinase complex
C5167_038790, C5167_039641, C5167_018674, C5167_019729, C5167_020779, C5167_021240, C5167_014071, C5167_012995, C5167_012996, C5167_023076, C5167_010155, C5167_011178, C5167_032798, C5167_000389, C5167_003048, C5167_003037, C5167_046209 -> Mixed, incl. MAP kinase activity, and cAMP-dependent protein kinase complex
C5167_038790, C5167_039641, C5167_018674, C5167_019729, C5167_020779, C5167_014071, C5167_012995, C5167_012996, C5167_023076, C5167_003048, C5167_046209 -> Mixed, incl. cAMP-dependent protein kinase complex, and MAP kinase tyrosine phosphatase activity
C5167_019729, C5167_020779, C5167_014071, C5167_023076, C5167_046209 -> Mixed, incl. Protein time for coffee, and Mind bomb, SH3 repeat domain
C5167_020787, C5167_014271, C5167_004423, C5167_024327, C5167_031440, C5167_011328, C5167_031722, C5167_034289, C5167_049187, C5167_044252, C5167_043474, C5167_044590 -> Signal transduction by L1, and MAP kinase activity
C5167_004423, C5167_024327, C5167_031440, C5167_031722, C5167_034289, C5167_044252, C5167_044590 -> Signal transduction by L1, and MAP kinase activity
C5167_020470, C5167_011991, C5167_014536, C5167_006135, C5167_034523, C5167_000572 -> Ribosome-binding factor A, and Protein of unknown function DUF707
C5167_020787, C5167_014271, C5167_011328, C5167_049187, C5167_043474 -> Signal transduction by L1, and MAP kinase kinase kinase activity
C5167_037600, C5167_039121, C5167_013507, C5167_024467, C5167_035264, C5167_042237 -> Mixed, incl. Response to herbivore, and Mitogen-activated protein (MAP) kinase, conserved site
C5167_036769, C5167_036814, C5167_040374, C5167_017420, C5167_040832, C5167_020697, C5167_015809, C5167_025152, C5167_011351, C5167_035129, C5167_003897, C5167_046015 -> Mixed, incl. Basic leucine-zipper C terminal, and Positive regulation of transcription from RNA polymerase II promoter involved in unfolded protein response
C5167_036764, C5167_020538, C5167_012342, C5167_014035, C5167_004492, C5167_006109, C5167_022475, C5167_025630, C5167_010716, C5167_011708, C5167_011372, C5167_031467, C5167_032145, C5167_032675, C5167_033675, C5167_049774, C5167_049499, C5167_050402, C5167_001253, C5167_002191, C5167_003621, C5167_042453, C5167_045355, C5167_047776 -> GTPase complex, and Stage III sporulation protein AA, AAA+ ATPase domain
C5167_036764, C5167_020538, C5167_012342, C5167_014035, C5167_004492, C5167_006109, C5167_022475, C5167_025630, C5167_010716, C5167_011708, C5167_032145, C5167_033675, C5167_049499, C5167_050402, C5167_002191, C5167_042453, C5167_045355, C5167_047776 -> GTPase complex, and Stage III sporulation protein AA, AAA+ ATPase domain
C5167_020538, C5167_014035, C5167_004492, C5167_006109, C5167_022475, C5167_025630, C5167_010716, C5167_011708, C5167_049499, C5167_050402, C5167_002191, C5167_042453 -> GTPase complex, and HAUS augmin-like complex subunit 6
C5167_020538, C5167_006109, C5167_022475, C5167_010716, C5167_011708, C5167_049499 -> HAUS augmin-like complex subunit 6, and Guanine nucleotide-binding protein, beta subunit
C5167_038830, C5167_014246, C5167_015314, C5167_024200, C5167_024985, C5167_011234, C5167_032946, C5167_034230, C5167_000561, C5167_000674, C5167_002340, C5167_045275, C5167_046360, C5167_047655, C5167_046579 -> Mixed, incl. Osmosensory signaling pathway, and VQ motif-containing protein 8/17/18/20/21/25
C5167_015314, C5167_024200, C5167_032946, C5167_034230, C5167_000674, C5167_046360, C5167_046579 -> Osmosensory signaling pathway, and Mitogen-activated protein (MAP) kinase, conserved site
C5167_038830, C5167_024985, C5167_011234, C5167_002340, C5167_045275 -> VQ motif-containing protein 8/17/18/20/21/25, and DNA binding domain
C5167_018839, C5167_015283, C5167_015277, C5167_031986, C5167_032803, C5167_049541 -> Receptor-like cytosolic serine/threonine-protein kinase RBK1/2/STUNTED, and Mitochondrial Uncoupling
C5167_036654, C5167_037265, C5167_009355, C5167_038226, C5167_039605, C5167_017450, C5167_041016, C5167_040894, C5167_040939, C5167_016847, C5167_018540, C5167_019071, C5167_019887, C5167_020426, C5167_020924, C5167_020774, C5167_012824, C5167_014673, C5167_013726, C5167_014425, C5167_014477, C5167_024896, C5167_008914, C5167_010411, C5167_010432, C5167_009900, C5167_010851, C5167_031377, C5167_011223, C5167_032537, C5167_032884, C5167_032308, C5167_032887, C5167_033312, C5167_035293, C5167_035242, C5167_049143, C5167_048330, C5167_049257, C5167_032304, C5167_049529, C5167_048998, C5167_050393, C5167_002435, C5167_003526, C5167_002648, C5167_002957, C5167_003445, C5167_043181, C5167_045410, C5167_044083, C5167_047005, C5167_045980, C5167_046564, C5167_047229 -> Autophagy - other, and Autophagy of nucleus
C5167_036654, C5167_037265, C5167_009355, C5167_038226, C5167_039605, C5167_017450, C5167_041016, C5167_040894, C5167_040939, C5167_016847, C5167_018540, C5167_019071, C5167_019887, C5167_020426, C5167_014673, C5167_013726, C5167_014477, C5167_024896, C5167_008914, C5167_010411, C5167_010432, C5167_009900, C5167_010851, C5167_031377, C5167_011223, C5167_032537, C5167_032884, C5167_032308, C5167_032887, C5167_033312, C5167_035293, C5167_035242, C5167_049143, C5167_049257, C5167_032304, C5167_049529, C5167_050393, C5167_002435, C5167_003526, C5167_002648, C5167_002957, C5167_003445, C5167_043181, C5167_045410, C5167_044083, C5167_047005, C5167_045980, C5167_046564, C5167_047229 -> Autophagy - other, and Phosphatidylinositol 3-kinase complex, class III, type I
C5167_036654, C5167_037265, C5167_009355, C5167_038226, C5167_039605, C5167_017450, C5167_041016, C5167_040894, C5167_040939, C5167_018540, C5167_019071, C5167_019887, C5167_020426, C5167_014673, C5167_014477, C5167_024896, C5167_008914, C5167_010411, C5167_010432, C5167_009900, C5167_010851, C5167_031377, C5167_011223, C5167_032537, C5167_032884, C5167_032308, C5167_032887, C5167_033312, C5167_035293, C5167_035242, C5167_049143, C5167_049257, C5167_032304, C5167_049529, C5167_050393, C5167_003526, C5167_002648, C5167_002957, C5167_003445, C5167_044083, C5167_047005, C5167_045980, C5167_046564, C5167_047229 -> Autophagy - other, and Phosphatidylinositol 3-kinase complex, class III, type I
C5167_036654, C5167_009355, C5167_039605, C5167_040894, C5167_040939, C5167_018540, C5167_019071, C5167_019887, C5167_020426, C5167_014477, C5167_008914, C5167_010411, C5167_031377, C5167_011223, C5167_032884, C5167_032308, C5167_033312, C5167_035293, C5167_035242, C5167_049257, C5167_032304, C5167_050393, C5167_003526, C5167_003445, C5167_044083, C5167_045980, C5167_046564 -> Autophagy, and Phosphatidylinositol 3-kinase complex, class III, type I
C5167_036654, C5167_009355, C5167_039605, C5167_040939, C5167_018540, C5167_019071, C5167_019887, C5167_008914, C5167_010411, C5167_031377, C5167_011223, C5167_032884, C5167_032308, C5167_033312, C5167_035242, C5167_049257, C5167_032304, C5167_050393, C5167_003526, C5167_046564 -> Autophagy, and Phosphatidylinositol 3-kinase complex, class III, type I
C5167_036654, C5167_018540, C5167_019887, C5167_010411, C5167_031377, C5167_011223, C5167_032884, C5167_032308, C5167_033312, C5167_035242, C5167_049257, C5167_050393, C5167_003526, C5167_046564 -> Autophagy, and Phosphatidylinositol 3-kinase complex, class III, type I
C5167_031377, C5167_032884, C5167_033312, C5167_035242, C5167_049257, C5167_050393, C5167_046564 -> Isopeptide bond, and phosphatidylinositol-3,5-bisphosphate binding
C5167_036654, C5167_018540, C5167_019887, C5167_011223, C5167_003526 -> Phosphatidylinositol 3-kinase complex, class III, type I
C5167_009355, C5167_039605, C5167_040939, C5167_019071, C5167_008914, C5167_032304 -> Lipoprotein, and Atg8 activating enzyme activity
C5167_040557, C5167_016999, C5167_023891, C5167_009510, C5167_042847 -> 4-hydroxy-3-methylbut-2-en-1-yl diphosphate synthase activity, and histidyl-tRNA aminoacylation
C5167_037265, C5167_038226, C5167_017450, C5167_041016, C5167_014673, C5167_024896, C5167_010432, C5167_009900, C5167_010851, C5167_032537, C5167_032887, C5167_049143, C5167_049529, C5167_002648, C5167_002957, C5167_047005, C5167_047229 -> Autophagy - other
C5167_017450, C5167_010851, C5167_032537, C5167_032887, C5167_049529, C5167_002648, C5167_047005 -> Atg1/ULK1 kinase complex, and Serine/threonine-protein kinase Atg1-like
C5167_037265, C5167_041016, C5167_014673, C5167_024896, C5167_010432, C5167_002957 -> TOR complex
C5167_037018, C5167_036792, C5167_038246, C5167_037498, C5167_037497, C5167_040153, C5167_017868, C5167_041204, C5167_017629, C5167_017789, C5167_021119, C5167_012587, C5167_014111, C5167_014691, C5167_015753, C5167_005690, C5167_005528, C5167_005529, C5167_024250, C5167_023026, C5167_024950, C5167_008506, C5167_010651, C5167_033009, C5167_033761, C5167_035086, C5167_048982, C5167_049475, C5167_000800, C5167_002128, C5167_002091, C5167_003058, C5167_042627, C5167_042581, C5167_045449, C5167_045195, C5167_045372 -> Mixed, incl. Phosphatidylethanolamine metabolic process, and TOR complex
C5167_036792, C5167_038246, C5167_037498, C5167_037497, C5167_017868, C5167_017789, C5167_021119, C5167_014691, C5167_024250, C5167_024950, C5167_010651, C5167_033009, C5167_033761, C5167_048982, C5167_000800, C5167_002128, C5167_003058, C5167_042627, C5167_042581, C5167_045195, C5167_045372 -> Mixed, incl. TOR complex, and PH domain
C5167_036792, C5167_037498, C5167_037497, C5167_017868, C5167_017789, C5167_021119, C5167_014691, C5167_024250, C5167_024950, C5167_010651, C5167_033009, C5167_048982, C5167_000800, C5167_042581 -> TOR complex, and Sugar-tranasporters, 12 TM
C5167_036792, C5167_014691, C5167_024250, C5167_024950, C5167_010651, C5167_033009, C5167_048982, C5167_042581 -> TOR complex, and Ethanolamine kinase activity
